Pathway: Toluene degradation - Dolichospermum flos-aquae
KEGG pathway dfs00623
Organism: Dolichospermum flos-aquae (Prokaryotes > Bacteria > Cyanobacteriota > Dolichospermum)
Genes are placed on KEGG's reference pathway by orthology. The organism may not use every step.
Class: Metabolism > Xenobiotics biodegradation and metabolism

Reactions
  3-Chloro-2-methyldienelactone => 3-Chloro-2-methylmaleylacetate. 3-Chloro-2-methyldienelactone + H2O <=> 3-Chloro-2-methylmaleylacetate (R09220, EC 3.1.1.45). Catalysed by carboxymethylenebutenolidase: HGD76_00935, HGD76_06875, HGD76_08940.
  2-Chloro-5-methyl-cis-dienelactone => 2-Chloro-5-methylmaleylacetate. 2-Chloro-5-methyl-cis-dienelactone + H2O <=> 2-Chloro-5-methylmaleylacetate (R09222, EC 3.1.1.45). Catalysed by carboxymethylenebutenolidase: HGD76_00935, HGD76_06875, HGD76_08940.
